A KEGG organism pathway
Organism: Naumovozyma dairenensis (Eukaryotes > Fungi > Ascomycetes > Saccharomycetes)
Derived from the reference map by orthology, which does not show that the pathway is active here.

## Reactions
* D-Mannose 1-phosphate <=> GDP-mannose. GTP + D-Mannose 1-phosphate <=> Diphosphate + GDP-mannose (R00885, EC 2.7.7.13). Catalysed by mannose-1-phosphate guanylyltransferase: NDAI0D04440 (NDAI_0D04440), NDAI0J02140 (NDAI_0J02140).
* Ferricytochrome b5 => Ferrocytochrome b5. NADH + 2 Ferricytochrome b5 <=> NAD+ + 2 Ferrocytochrome b5 + H+ (R00100, EC 1.6.2.2). Catalysed by cytochrome-b5 reductase: NDAI0A02640 (NDAI_0A02640), NDAI0C03830 (NDAI_0C03830), NDAI0C03840 (NDAI_0C03840), NDAI0E00200 (NDAI_0E00200).
* D-Glucose 1-phosphate <=> UDP-glucose. UTP + D-Glucose 1-phosphate <=> Diphosphate + UDP-glucose (R00289, EC 2.7.7.9). Catalysed by UTP--glucose-1-phosphate uridylyltransferase: NDAI0B01690 (NDAI_0B01690).
* N-Acetyl-alpha-D-glucosamine 1-phosphate => UDP-N-acetyl-alpha-D-glucosamine. UTP + N-Acetyl-alpha-D-glucosamine 1-phosphate <=> Diphosphate + UDP-N-acetyl-alpha-D-glucosamine (R00416, EC 2.7.7.23). Catalysed by UDP-N-acetylglucosamine/UDP-N-acetylgalactosamine diphosphorylase: NDAI0B03240 (NDAI_0B03240).

Name of this pathway: O-Antigen nucleotide sugar biosynthesis - Naumovozyma dairenensis
KEGG pathway ndi00541
Class: Metabolism > Glycan biosynthesis and metabolism
